Clusters of the STRING functional association network
Organism: Dorea longicatena

Mixed, incl. 4-hydroxyphenylacetate decarboxylase activity, and Iron-type alcohol dehydrogenase-like: atoA, adhB, pta, ackA, csdB, csdA, calB, dhaT, adhE_1, pflA_2, hpdB, CUO37372.1
Aldehyde dehydrogenase family, and Taurine and hypotaurine metabolism: atoA, pta, ackA, calB, dhaT, adhE_1
4-hydroxyphenylacetate decarboxylase activity, and Organic radical enzyme activase: csdB, csdA, pflA_2, hpdB, CUO37372.1
Branched-chain amino acid metabolic process, and Citrate cycle (TCA cycle): maeB, gdhA, leuA_1, CUN43889.1, CUN43909.1, CUN43949.1, gcdB, CUN44019.1, CUN46641.1, ttdB, ttdA_1, ilvB_1, ilvH_1, ilvE, leuB, ilvD, ilvB_2, leuA_2, icd, pckA, DmdB, dmdA_1, CUN71780.1, ppdK, dmdA_2, frdA, frdB, ilvH_2, ilvC, fumB, ttdA_2, prpC1
Citrate cycle (TCA cycle), and Sodium: maeB, gdhA, CUN43889.1, CUN43909.1, CUN43949.1, gcdB, CUN44019.1, CUN46641.1, ttdB, ttdA_1, icd, pckA, CUN71780.1, ppdK, dmdA_2, frdA, frdB, fumB, ttdA_2, prpC1
Citrate cycle (TCA cycle): gdhA, CUN46641.1, ttdB, ttdA_1, icd, dmdA_2, frdA, frdB, fumB, ttdA_2, prpC1
Citrate cycle (TCA cycle): ttdB, ttdA_1, frdA, frdB, fumB, ttdA_2
Tricarboxylic acid cycle, and DegT/DnrJ/EryC1/StrS aminotransferase family: gdhA, CUN46641.1, icd, dmdA_2, prpC1
Sodium, and Single hybrid motif: CUN43889.1, CUN43909.1, CUN43949.1, gcdB, CUN44019.1
Valine, leucine and isoleucine biosynthesis: leuA_1, ilvB_1, ilvH_1, ilvE, leuB, ilvD, ilvB_2, leuA_2, DmdB, dmdA_1, ilvH_2, ilvC
C5-Branched dibasic acid metabolism, and 2-isopropylmalate synthase activity: leuB, ilvB_2, leuA_2, DmdB, dmdA_1, ilvH_2, ilvC
Valine metabolic process: leuA_1, ilvB_1, ilvH_1, ilvE, ilvD
Mixed, incl. Protein transport by the Sec complex, and Small ribosomal subunit: rplE, rpsH, rplR, rpsE, secY
Mixed, incl. Fatty acid biosynthesis, and Phosphopantetheine attachment site: fabG_1, CUN49799.1, yjbR_1, CUN51517.1, CUN51544.1, CUN51571.1, accD, accC, fabZ, accB, fabF, fabG_2, fabD, fabK, acpP_1, fabH, CUN59309.1, acpP_2, sbcD, CUN76084.1, ychM, CUN87171.1, CUN92686.1, dpiB, CUN92745.1, CUN92767.1, lgrE, sfp_2, dhbE, mbtB_1, mbtB_2, fabG_3, birA, CUO35800.1
Fatty acid metabolism, and Fatty acid metabolism: fabG_1, CUN51517.1, CUN51544.1, CUN51571.1, accD, accC, fabZ, accB, fabF, fabG_2, fabD, fabK, acpP_1, fabH, CUN59309.1, acpP_2, sbcD, CUN76084.1, ychM, CUN87171.1, fabG_3, birA, CUO35800.1
Fatty acid metabolism, and Fatty acid metabolism: fabG_1, CUN51517.1, CUN51544.1, CUN51571.1, accD, accC, fabZ, accB, fabF, fabG_2, fabD, fabK, fabH, acpP_2, fabG_3, birA
Fatty acid metabolism: fabG_1, accD, fabZ, accB, fabF, fabG_2, fabD, fabK, fabH, acpP_2, fabG_3
Fatty acid metabolism: accD, fabZ, accB, fabF, fabH
Mixed, incl. AMP-binding enzyme, and YodL-like: CUN49799.1, yjbR_1, CUN92686.1, dpiB, CUN92745.1, CUN92767.1, lgrE, sfp_2, dhbE, mbtB_1, mbtB_2
Condensation domain, and Alpha/beta hydrolase family: lgrE, sfp_2, dhbE, mbtB_1, mbtB_2
Mixed, incl. B12 binding domain, and Protein dehydration: patA, CUN75534.1, CUN75565.1, CUN75609.1, pdg_2, hemN_2
Mixed, incl. rRNA pseudouridine synthesis, and Chromosome partition: cmk, der, smc, CUN90942.1, rsuA_1, pepQ, CUO07629.1, scpA, scpB, CUO07765.1, rsuA_2, CUO10342.1, CUO10365.1, CUO10397.1, rluC_1, recU, CUO10620.1, gltP_2, mepA_12
Mixed, incl. Chromosome partition, and Calcineurin-like phosphoesterase: smc, pepQ, CUO07629.1, scpA, scpB, CUO07765.1
Mixed, incl. Large ribosomal subunit rRNA binding, and KOW (Kyprides, Ouzounis, Woese) motif.: rplJ, rplC, rplW, rplX, infA
Mixed, incl. Pseudouridine synthase, RluA-like, conserved site, and KR domain: CUN90942.1, CUO10342.1, CUO10365.1, CUO10397.1, rluC_1, recU
Mixed, incl. Glycerolipid metabolism, and Redox-active center: yfkJ, dagK, plsY, gpsA, plsX, grdD, grdC, grdA1, grdA, trxA_1, trxB_1, grdB, grdE, CUN73091.1, dgkA, trxB_2, vfr, trxA_2, ygcP, gla, lhgO, trxB_3, CUN82208.1, uppP, ytlR, plsC_1, CUN95134.1, CUN95150.1, yehT, plsC_2, CUO22137.1, CUO26947.1, trxA_3
Mixed, incl. Redox-active center, and Glycine reductase activity: yfkJ, grdD, grdC, grdA1, grdA, trxA_1, trxB_1, grdB, grdE, CUN73091.1, trxB_2, trxA_2, CUO26947.1, trxA_3
Disulfide oxidoreductase activity, and Thioredoxin reductase: trxA_1, trxB_1, trxB_2, trxA_2, trxA_3
Mixed, incl. Glycine reductase activity, and Fatty acid synthesis PlsX protein: grdD, grdC, grdA1, grdA, grdB, grdE, CUN73091.1
Mixed, incl. Phospholipid metabolism, and Diacylglycerol/lipid kinase: dagK, plsY, gpsA, plsX, dgkA, vfr, ygcP, gla, lhgO, trxB_3, CUN82208.1, uppP, ytlR, plsC_1, plsC_2, CUO22137.1
Phospholipid metabolism: plsY, gpsA, plsX, plsC_1, plsC_2
Mixed, incl. Receptor, and Response to superoxide: vfr, ygcP, gla, lhgO, trxB_3, CUN82208.1, CUO22137.1
Mixed, incl. Sigma-70 region 3, and Helix_turn_helix, mercury resistance: CUN37555.1, CUN37931.1, sigF_2, rpoD_1, rpoD_2, yqfA, zntR_1, CUO14434.1, dnaJ_3, CUO14482.1, CUO14516.1, CUO14537.1, CUO14569.1, CUO14601.1, CUO15553.1, zntR_3, CUO17072.1
Sigma-70 region 3, and Helix_turn_helix, mercury resistance: CUN37555.1, sigF_2, rpoD_1, rpoD_2, zntR_1, zntR_3
Mixed, incl. Sortase domain, and Flavodoxin domain: CUO14434.1, dnaJ_3, CUO14482.1, CUO14516.1, CUO14537.1, CUO14569.1, CUO14601.1
Mixed, incl. ABC-transporter extension domain, and Beta-lactamase: pbuG, CUN37486.1, CUN37505.1, lip2, CUN37536.1, fucO, CUO11349.1, CUO11368.1, CUO11393.1, CUO11487.1, CUO11584.1
Mixed, incl. Beta-lactamase, and ABC-transporter extension domain: fucO, CUO11349.1, CUO11368.1, CUO11393.1, CUO11487.1, CUO11584.1
Mixed, incl. Purine nucleobase transport, and ABC transporter Uup, C-terminal: pbuG, CUN37486.1, CUN37505.1, lip2, CUN37536.1
Mixed, incl. S-adenosyl-L-methionine-dependent methyltransferase superfamily, and HDIG domain: CUN42848.1, whiA, yvcJ, CUN52921.1, CUN54404.1, corA, CUN59819.1, hslO, trmK, CUN63300.1, CUN64455.1, CUN65231.1, CUN65261.1, yigZ, rsmI, yfiC, tpl, gmk_2, speA, CUN78354.1, CUN78437.1, CUN80342.1, xerD_2, CUO02389.1, rny, nrnA_2, yhaM, rlmCD_3, CUO24205.1
Mixed, incl. CBS domain, and Ribosomal protein S13-like, H2TH: CUN42848.1, whiA, yvcJ, CUN52921.1, CUN59819.1, hslO, trmK, CUN63300.1, CUN64455.1, CUN65231.1, CUN65261.1, nrnA_2, CUO24205.1
